Pathway: Aminobenzoate degradation - Terrisporobacter glycolicus
KEGG pathway tgc00627
Organism: Terrisporobacter glycolicus (Prokaryotes > Bacteria > Clostridia > Terrisporobacter)
Projected from a reference pathway through KEGG orthologs, so not all of it need apply to this organism.
Only part of this genome's gene assignments is listed here.
Class: Metabolism > Xenobiotics biodegradation and metabolism

## Reactions
Benzamide => Benzoate. Benzamide + H2O <=> Benzoate + Ammonia (R05590, EC 3.5.1.4). Catalysed by amidase: L0P85_12030.
